A KEGG organism pathway
Organism: Pandoraea apista (Prokaryotes > Bacteria > Betaproteobacteria > Pandoraea)
Genes are placed on KEGG's reference pathway by orthology. The organism may not use every step.

Reactions
* L-Glutamate => L-Glutamyl 5-phosphate. ATP + L-Glutamate <=> ADP + L-Glutamyl 5-phosphate (R00239, EC 2.7.2.11). Catalysed by glutamate 5-kinase: SG18_05960.
* L-Glutamyl 5-phosphate => L-Glutamate 5-semialdehyde. L-Glutamate 5-semialdehyde + Orthophosphate + NADP+ <=> L-Glutamyl 5-phosphate + NADPH + H+ (R03313, EC 1.2.1.41). Catalysed by glutamate-5-semialdehyde dehydrogenase: SG18_05690.

This pathway is Carbapenem biosynthesis - Pandoraea apista.
KEGG pathway papi00332
Class: Metabolism > Biosynthesis of other secondary metabolites
